IMP biosynthesis via de novo pathway in Methylophaga muralis

Class: Purine metabolism. Proteins placed by automatic annotation (unreviewed entries).

Sub-pathway: IMP from 5-formamido-1-(5-phospho-D-ribosyl)imidazole-4-carboxamide
Step 1 of 1: IMP cyclohydrolase (EC 3.5.4.10); phosphoribosylaminoimidazolecarboxamide formyltransferase (EC 2.1.2.3). Genes: purH (A9E74_00145, A0A1E3GVU5)
  IMP + H2O = 5-formamido-1-(5-phospho-D-ribosyl)imidazole-4-carboxamide [RHEA:18445]
  (6R)-10-formyltetrahydrofolate + 5-amino-1-(5-phospho-beta-D-ribosyl)imidazole-4-carboxamide = 5-formamido-1-(5-phospho-D-ribosyl)imidazole-4-carboxamide + (6S)-5,6,7,8-tetrahydrofolate [RHEA:22192]

Sub-pathway: N(1)-(5-phospho-D-ribosyl)glycinamide from 5-phospho-alpha-D-ribose 1-diphosphate
Step 1 of 2: amidophosphoribosyltransferase (EC 2.4.2.14). Genes: purF_1 (A9E74_00825, A0A1E3GVV2)
  5-phospho-beta-D-ribosylamine + L-glutamate + diphosphate = 5-phospho-alpha-D-ribose 1-diphosphate + L-glutamine + H2O [RHEA:14905]
Step 2 of 2: phosphoribosylamine--glycine ligase (EC 6.3.4.13). Genes: purD (A9E74_01989, A0A1E3GQE6)
  5-phospho-beta-D-ribosylamine + glycine + ATP = N(1)-(5-phospho-beta-D-ribosyl)glycinamide + ADP + phosphate + H(+) [RHEA:17453]

Sub-pathway: N(2)-formyl-N(1)-(5-phospho-D-ribosyl)glycinamide from N(1)-(5-phospho-D-ribosyl)glycinamide (10-formyl THF route)
Step 1 of 1: phosphoribosylglycinamide formyltransferase 1 (EC 2.1.2.2). Genes: purN (A9E74_00867, A0A1E3GTY3)
  N(1)-(5-phospho-beta-D-ribosyl)glycinamide + (6R)-10-formyltetrahydrofolate = N(2)-formyl-N(1)-(5-phospho-beta-D-ribosyl)glycinamide + (6S)-5,6,7,8-tetrahydrofolate + H(+) [RHEA:15053]

Sub-pathway: 5-amino-1-(5-phospho-D-ribosyl)imidazole from N(2)-formyl-N(1)-(5-phospho-D-ribosyl)glycinamide
Step 1 of 2: phosphoribosylformylglycinamidine synthase (EC 6.3.5.3). Genes: purL (A9E74_00637, A0A1E3GWS4)
  N(2)-formyl-N(1)-(5-phospho-beta-D-ribosyl)glycinamide + L-glutamine + ATP + H2O = 2-formamido-N(1)-(5-O-phospho-beta-D-ribosyl)acetamidine + L-glutamate + ADP + phosphate + H(+) [RHEA:17129]
Step 2 of 2: phosphoribosylformylglycinamidine cyclo-ligase (EC 6.3.3.1). Genes: purM (A9E74_00866, A0A1E3GVZ3)
  2-formamido-N(1)-(5-O-phospho-beta-D-ribosyl)acetamidine + ATP = 5-amino-1-(5-phospho-beta-D-ribosyl)imidazole + ADP + phosphate + H(+) [RHEA:23032]

Sub-pathway: 5-amino-1-(5-phospho-D-ribosyl)imidazole-4-carboxylate from 5-amino-1-(5-phospho-D-ribosyl)imidazole (N5-CAIR route)
Step 1 of 2: 5-(carboxyamino)imidazole ribonucleotide synthase (EC 6.3.4.18). Genes: purK (A9E74_00235, A0A1E3GW46)
  5-amino-1-(5-phospho-beta-D-ribosyl)imidazole + hydrogencarbonate + ATP = 5-carboxyamino-1-(5-phospho-D-ribosyl)imidazole + ADP + phosphate + 2 H(+) [RHEA:19317]

Sub-pathway: 5-amino-1-(5-phospho-D-ribosyl)imidazole-4-carboxamide from 5-amino-1-(5-phospho-D-ribosyl)imidazole-4-carboxylate
Step 1 of 2: phosphoribosylaminoimidazolesuccinocarboxamide synthase (EC 6.3.2.6). Genes: purC (A9E74_00613, A0A1E3GUS2)
  5-amino-1-(5-phospho-D-ribosyl)imidazole-4-carboxylate + L-aspartate + ATP = (2S)-2-[5-amino-1-(5-phospho-beta-D-ribosyl)imidazole-4-carboxamido]succinate + ADP + phosphate + 2 H(+) [RHEA:22628]
Step 2 of 2: adenylosuccinate lyase (EC 4.3.2.2). Genes: purB (A9E74_00877, A0A1E3GTZ5)
  (2S)-2-[5-amino-1-(5-phospho-beta-D-ribosyl)imidazole-4-carboxamido]succinate = 5-amino-1-(5-phospho-beta-D-ribosyl)imidazole-4-carboxamide + fumarate [RHEA:23920]
  N(6)-(1,2-dicarboxyethyl)-AMP = fumarate + AMP [RHEA:16853]

Sub-pathway: formate from 10-formyl-5,6,7,8-tetrahydrofolate
Step 1 of 1: formyltetrahydrofolate deformylase (EC 3.5.1.10). Genes: purU (A9E74_01955, A0A1E3GQK6)
  (6R)-10-formyltetrahydrofolate + H2O = (6S)-5,6,7,8-tetrahydrofolate + formate + H(+) [RHEA:19833]
